Lelliottia_amnigena_S18_bc18_testmultiplegenomes (TheMEMOLab/SalmonMicrobialGenomeAtlas_SMGA), a genome-scale metabolic model of Lelliottia amnigena: subsystems with one or two reactions
The model file names no subsystems; reactions are grouped by the subsystem or pathway that their identifiers have in BiGG, VMH, KEGG or MetaCyc, so a group may be only a fragment of its pathway.

(aminomethyl)phosphonate degradation
- H2O + Diphosphate → H+ + 2 Phosphate in the cytosol. diphosphate phosphohydrolase (EC 3.6.1.1), encoded by Lelliottia_amnigena_S18_bc18__testmultiplegenomes.RAST.CDS.3337 or Lelliottia_amnigena_S18_bc18__testmultiplegenomes.RAST.CDS.97.

iron reduction and absorption
- H+ + 2 Fe2+ + NAD+ ⇌ 2 Iron (Fe3+) + NADH in the cytosol. Fe2 plus NAD plus oxidoreductase (EC 1.16.1.7), encoded by unknown gene.

pyruvate fermentation to acetate and lactate I
- Pyruvate + NAD+ + CoA → CO2 + NADH + Acetyl-CoA in the cytosol. pyruvate NAD plus 2 oxidoreductase CoA acetylating (EC 1.2.1.-, 1.2.1.M10, 1.2.4.1), encoded by (Lelliottia_amnigena_S18_bc18__testmultiplegenomes.RAST.CDS.3638 or Lelliottia_amnigena_S18_bc18__testmultiplegenomes.RAST.CDS.3639) or Lelliottia_amnigena_S18_bc18__testmultiplegenomes.RAST.CDS.3636 or (Lelliottia_amnigena_S18_bc18__testmultiplegenomes.RAST.CDS.3638 or Lelliottia_amnigena_S18_bc18__testmultiplegenomes.RAST.CDS.3639) or Lelliottia_amnigena_S18_bc18__testmultiplegenomes.RAST.CDS.3637.

pyruvate fermentation to ethanol II
- H+ + Pyruvate → CO2 + Acetaldehyde in the cytosol. pyruvate carboxy lyase acetaldehyde forming (EC 4.1.1.1), encoded by Lelliottia_amnigena_S18_bc18__testmultiplegenomes.RAST.CDS.1362.

Taurine and hypotaurine metabolism
- Phosphate + Acetyl-CoA ⇌ CoA + Acetyl phosphate in the cytosol. acetyl CoA phosphate acetyltransferase (EC 2.3.1.8), encoded by Lelliottia_amnigena_S18_bc18__testmultiplegenomes.RAST.CDS.1294.
- ATP + Acetate ⇌ ADP + Acetyl phosphate in the cytosol. ATP acetate phosphotransferase (EC 2.7.2.1, 2.7.2.15), encoded by Lelliottia_amnigena_S18_bc18__testmultiplegenomes.RAST.CDS.2147 or Lelliottia_amnigena_S18_bc18__testmultiplegenomes.RAST.CDS.1293.

superoxide radicals degradation
- O2 + Hydrogen peroxide → 2 H+ + 2 Superoxide anion in the cytosol. superoxide superoxide oxidoreductase (EC 1.15.1.1), encoded by Lelliottia_amnigena_S18_bc18__testmultiplegenomes.RAST.CDS.2732 or Lelliottia_amnigena_S18_bc18__testmultiplegenomes.RAST.CDS.4904 or Lelliottia_amnigena_S18_bc18__testmultiplegenomes.RAST.CDS.4888.

glucose and glucose-1-phosphate degradation
- H2O + D-Glucose 1-phosphate → Phosphate + D-Glucose in the cytosol. D Glucose 1 phosphate phosphohydrolase (EC 3.1.3.10), encoded by Lelliottia_amnigena_S18_bc18__testmultiplegenomes.RAST.CDS.4527 or (Lelliottia_amnigena_S18_bc18__testmultiplegenomes.RAST.CDS.2765 or Lelliottia_amnigena_S18_bc18__testmultiplegenomes.RAST.CDS.2766).

D-Alanine metabolism
- L-Alanine ⇌ D-Alanine in the cytosol. alanine racemase (EC 5.1.1.1), encoded by Lelliottia_amnigena_S18_bc18__testmultiplegenomes.RAST.CDS.3153 or Lelliottia_amnigena_S18_bc18__testmultiplegenomes.RAST.CDS.582 or Lelliottia_amnigena_S18_bc18__testmultiplegenomes.RAST.CDS.583 or Lelliottia_amnigena_S18_bc18__testmultiplegenomes.RAST.CDS.581.
- ATP + 2 D-Alanine → H+ + ADP + Phosphate + D-Alanyl-D-alanine in the cytosol. D alanine D alanine ligase ADP forming (EC 6.3.2.4), encoded by Lelliottia_amnigena_S18_bc18__testmultiplegenomes.RAST.CDS.3609 or Lelliottia_amnigena_S18_bc18__testmultiplegenomes.RAST.CDS.3610 or Lelliottia_amnigena_S18_bc18__testmultiplegenomes.RAST.CDS.3791.

Carbon fixation pathways in prokaryotes
- H+ + FAD + Succinate → Fumarate + FADH2 in the cytosol. Succinate acceptor oxidoreductase (EC 1.3.99.1), encoded by Lelliottia_amnigena_S18_bc18__testmultiplegenomes.RAST.CDS.4193 or Lelliottia_amnigena_S18_bc18__testmultiplegenomes.RAST.CDS.4192 or Lelliottia_amnigena_S18_bc18__testmultiplegenomes.RAST.CDS.3260 or Lelliottia_amnigena_S18_bc18__testmultiplegenomes.RAST.CDS.3259.
- NADPH + Propenoyl-CoA ⇌ NADP+ + Propanoyl-CoA in the cytosol. propanoyl CoA NADP plus 2 oxidoreductase (EC 1.3.1.-, 1.3.1.84), encoded by Lelliottia_amnigena_S18_bc18__testmultiplegenomes.RAST.CDS.2292.

beta-Alanine metabolism
- H+ + L-Aspartate → CO2 + Beta-Alanine in the cytosol. L aspartate 1 carboxy lyase beta alanine forming (EC 4.1.1.11, 4.1.1.15), encoded by Lelliottia_amnigena_S18_bc18__testmultiplegenomes.RAST.CDS.3656.
- ATP + Beta-Alanine + pant_R → 2 H+ + Diphosphate + AMP + pnto_R in the cytosol. Pantoate beta alanine ligase AMP forming (EC 6.3.2.1), encoded by Lelliottia_amnigena_S18_bc18__testmultiplegenomes.RAST.CDS.3657.

pentose phosphate pathway (oxidative branch) I
- NADP+ + D-Glucose 6-phosphate → H+ + NADPH + 6-phospho-D-glucono-1,5-lactone in the cytosol. D glucose 6 phosphate NADP plus 1 oxidoreductase (EC 1.1.1.363, 1.1.1.49), encoded by Lelliottia_amnigena_S18_bc18__testmultiplegenomes.RAST.CDS.667 or Lelliottia_amnigena_S18_bc18__testmultiplegenomes.RAST.CDS.666.

trehalose biosynthesis I
- UDPglucose + D-Glucose 6-phosphate ⇌ UDP + Alpha,alpha'-Trehalose 6-phosphate in the cytosol. UDP glucose D glucose 6 phosphate 1 alpha D glucosyltransferase (EC 2.4.1.15), encoded by Lelliottia_amnigena_S18_bc18__testmultiplegenomes.RAST.CDS.759 or Lelliottia_amnigena_S18_bc18__testmultiplegenomes.RAST.CDS.760.

glycerol degradation V
- Phosphoenolpyruvate + Dihydroxyacetone ⇌ Pyruvate + Dihydroxyacetone phosphate in the cytosol. Phosphoenolpyruvate glycerone phosphotransferase (EC 2.7.1.121), encoded by Lelliottia_amnigena_S18_bc18__testmultiplegenomes.RAST.CDS.1380.

Inositol phosphate metabolism
- H2O + 1D-myo-Inositol 1-phosphate → Phosphate + Myo-Inositol in the cytosol. 1D myo Inositol 1 phosphate phosphohydrolase (EC 3.1.3.25), encoded by Lelliottia_amnigena_S18_bc18__testmultiplegenomes.RAST.CDS.1481.
- H2O + 1D-myo-Inositol 4-phosphate → Phosphate + Myo-Inositol in the cytosol. 1D myo Inositol 4 phosphate phosphohydrolase (EC 3.1.3.25), encoded by Lelliottia_amnigena_S18_bc18__testmultiplegenomes.RAST.CDS.1481.

Tyrosine metabolism
- H+ + Fumarate + Acetoacetate ⇌ H2O + 4 Fumarylacetoacetate in the cytosol. 4 fumarylacetoacetate fumarylhydrolase (EC 3.7.1.2), encoded by Lelliottia_amnigena_S18_bc18__testmultiplegenomes.RAST.CDS.1944.

Biosynthesis of siderophore group nonribosomal peptides
- H2O + Isochorismate → Pyruvate + 2,3-Dihydro-2,3-dihydroxybenzoate in the cytosol. Isochorismate pyruvate hydrolase (EC 3.3.2.1), encoded by (Lelliottia_amnigena_S18_bc18__testmultiplegenomes.RAST.CDS.4071 or Lelliottia_amnigena_S18_bc18__testmultiplegenomes.RAST.CDS.4070) or (Lelliottia_amnigena_S18_bc18__testmultiplegenomes.RAST.CDS.4070 or Lelliottia_amnigena_S18_bc18__testmultiplegenomes.RAST.CDS.4071) or Lelliottia_amnigena_S18_bc18__testmultiplegenomes.RAST.CDS.4789.
- NAD+ + 2,3-Dihydro-2,3-dihydroxybenzoate → H+ + NADH + 2,3-Dihydroxybenzoate in the cytosol. 2 3 dihydro 2 3 dihydroxybenzoate NAD plus oxidoreductase (EC 1.3.1.28), encoded by Lelliottia_amnigena_S18_bc18__testmultiplegenomes.RAST.CDS.4072.

superpathway of (Kdo)2-lipid A biosynthesis
- D-Arabinose 5-phosphate ⇌ D-Ribulose 5-phosphate in the cytosol. D arabinose 5 phosphate aldose ketose isomerase (EC 5.3.1.13), encoded by Lelliottia_amnigena_S18_bc18__testmultiplegenomes.RAST.CDS.2228 or Lelliottia_amnigena_S18_bc18__testmultiplegenomes.RAST.CDS.2227 or Lelliottia_amnigena_S18_bc18__testmultiplegenomes.RAST.CDS.1714.

sedoheptulose bisphosphate bypass
- ATP + Sedoheptulose 7-phosphate → H+ + ADP + Sedoheptulose 1,7-bisphosphate in the cytosol. ATP Sedoheptulose 7 phosphate 1 phosphotransferase (EC 2.7.1.11), encoded by Lelliottia_amnigena_S18_bc18__testmultiplegenomes.RAST.CDS.2721.

L-lysine biosynthesis I
- Pyruvate + L-Aspartate 4-semialdehyde → 2 H2O + H+ + 2,3-Dihydrodipicolinate in the cytosol. L Aspartate 4 semialdehyde hydro lyase adding pyruvate and cyclizing (EC 4.2.1.52), encoded by Lelliottia_amnigena_S18_bc18__testmultiplegenomes.RAST.CDS.1416 or Lelliottia_amnigena_S18_bc18__testmultiplegenomes.RAST.CDS.1417.

2-deoxy-D-glucose 6-phosphate degradation
- H2O + 2 Deoxy D glucose 6 phosphate C6H11O8P → H+ + Phosphate + 2 Deoxy D glucose C6H12O5 in the cytosol. 2 Deoxy D glucose 6 phosphate phosphohydrolase (EC 3.1.3.68), encoded by Lelliottia_amnigena_S18_bc18__testmultiplegenomes.RAST.CDS.4767.
- NAD+ + 2-Deoxy-D-gluconate ⇌ H+ + NADH + 3-Dehydro-2-deoxy-D-gluconate in the cytosol. R04049 (EC 1.1.1.125), encoded by Lelliottia_amnigena_S18_bc18__testmultiplegenomes.RAST.CDS.1850 or Lelliottia_amnigena_S18_bc18__testmultiplegenomes.RAST.CDS.1851 or Lelliottia_amnigena_S18_bc18__testmultiplegenomes.RAST.CDS.4766.

Aminobenzoate degradation
- H2O + 4-nitrophenyl phosphate(2-) → Phosphate + 4-Nitrophenol in the cytosol. 4 Nitrophenyl phosphate phosphohydrolase (EC 3.1.3.1, 3.1.3.2, 3.1.3.41), encoded by Lelliottia_amnigena_S18_bc18__testmultiplegenomes.RAST.CDS.3795.
- H2O + bzam → Ammonium + Benzoate in the cytosol. Acylamide aminohydrolase (EC 3.5.1.4), encoded by Lelliottia_amnigena_S18_bc18__testmultiplegenomes.RAST.CDS.4116 or Lelliottia_amnigena_S18_bc18__testmultiplegenomes.RAST.CDS.3741.

Tryptophan metabolism
- H2O + ind3acam → Ammonium + Indole 3 acetate in the cytosol. Indole 3 acetamide amidohydrolase (EC 3.5.1.4), encoded by Lelliottia_amnigena_S18_bc18__testmultiplegenomes.RAST.CDS.4116 or Lelliottia_amnigena_S18_bc18__testmultiplegenomes.RAST.CDS.3741.
- 2 Amino 3 carboxymuconate semialdehyde → H2O + Quinolinate in the cytosol. R04293, encoded by unknown gene.

Selenocompound metabolism
- ATP + H2O + Selenide → 2 H+ + Phosphate + AMP + Selenophosphate in the cytosol. ATP selenide water phosphotransferase (EC 2.7.9.3), encoded by Lelliottia_amnigena_S18_bc18__testmultiplegenomes.RAST.CDS.4724.

aminopropanol phosphate biosynthesis II
- H+ + L-2-Amino-3-oxobutanoate → CO2 + Aminoacetone in the cytosol. R03758, encoded by Lelliottia_amnigena_S18_bc18__testmultiplegenomes.RAST.CDS.5194.

Cyanoamino acid metabolism
- L-Glutamate + L-3-Cyanoalanine ⇌ H2O + Gamma-Glutamyl-beta-cyanoalanine in the cytosol. 5 Glutamyl peptide amino acid 5 glutamyltransferase (EC 2.3.2.2), encoded by Lelliottia_amnigena_S18_bc18__testmultiplegenomes.RAST.CDS.3740 or Lelliottia_amnigena_S18_bc18__testmultiplegenomes.RAST.CDS.2476.

Styrene degradation
- H2O + Acrylamide → Ammonium + Acrylic acid in the cytosol. R05551 (EC 3.5.1.4), encoded by Lelliottia_amnigena_S18_bc18__testmultiplegenomes.RAST.CDS.4116 or Lelliottia_amnigena_S18_bc18__testmultiplegenomes.RAST.CDS.3741.

rubber biosynthesis
- Isopentenyl diphosphate + Farnesyl diphosphate → H+ + Diphosphate + Trans,trans,cis-Geranylgeranyl diphosphate in the cytosol. Farnesyl diphosphate Isopentenyl diphosphate farnesyl cistransferase (EC 2.5.1.-), encoded by Lelliottia_amnigena_S18_bc18__testmultiplegenomes.RAST.CDS.3696.

Butirosin and neomycin biosynthesis
- 2 H+ + NADPH + FMN → NADP+ + Reduced FMN in the cytosol. FMNH2 NADP plus oxidoreductase (EC 1.5.1.-, 1.5.1.29, 1.5.1.38), encoded by Lelliottia_amnigena_S18_bc18__testmultiplegenomes.RAST.CDS.4454.

ketogluconate metabolism
- NADP+ + 2-Dehydro-D-gluconate ⇌ H+ + NADPH + 2,5-diketo-D-gluconate in the cytosol. 2 dehydro D gluconate NADP plus 2 oxidoreductase (EC 1.1.1.274), encoded by Lelliottia_amnigena_S18_bc18__testmultiplegenomes.RAST.CDS.2030.

superpathway of purine nucleotides de novo biosynthesis II
- ATP + Formate + N1-(5-Phospho-D-ribosyl)glycinamide → H+ + ADP + Phosphate + N2-Formyl-N1-(5-phospho-D-ribosyl)glycinamide in the cytosol. glycinamide ribonucleotide transformylase (EC 2.1.2.-), encoded by Lelliottia_amnigena_S18_bc18__testmultiplegenomes.RAST.CDS.663.

formaldehyde oxidation II (glutathione-dependent)
- NADP+ + Hydroxymethylglutathione ⇌ H+ + NADPH + S-Formylglutathione in the cytosol. S hydroxymethylglutathione NADP plus oxidoreductase (EC 1.1.1.284), encoded by Lelliottia_amnigena_S18_bc18__testmultiplegenomes.RAST.CDS.5231.

adenosylcobalamin biosynthesis II (aerobic)
- S-Adenosyl-L-methionine + Uroporphyrinogen III ⇌ H+ + S-Adenosyl-L-homocysteine + pre1 in the cytosol. S adenosyl L methionine uroporphyrinogen III C methyltransferase (EC 2.1.1.107), encoded by Lelliottia_amnigena_S18_bc18__testmultiplegenomes.RAST.CDS.2406.
- S-Adenosyl-L-methionine + pre1 ⇌ S-Adenosyl-L-homocysteine + Dihydrosirohydrochlorin in the cytosol. S adenosyl L methionine precorrin 1 C methyltransferase (EC 2.1.1.107), encoded by Lelliottia_amnigena_S18_bc18__testmultiplegenomes.RAST.CDS.2406.

ophiobolin F biosynthesis
- Isopentenyl diphosphate + Geranylgeranyl diphosphate → H+ + Diphosphate + All trans Pentaprenyl diphosphate in the cytosol. geranylgeranyl diphosphate isopentenyl diphosphate transtransferase (EC 2.5.1.81), encoded by Lelliottia_amnigena_S18_bc18__testmultiplegenomes.RAST.CDS.2217.

glycerol degradation I
- Glycerol [cytosol] ⇌ Glycerol [extracellular space]. RXN0 1683cemaizeexpGLYCEROL, encoded by Lelliottia_amnigena_S18_bc18__testmultiplegenomes.RAST.CDS.2709.

long-chain fatty acid activation
- ATP + CoA + Tetradecanoate (n-C14:0) → H+ + Diphosphate + AMP + Tetradecanoyl-CoA (n-C14:0CoA) in the cytosol. acyl coenzyme A ligase (EC 6.2.1.3), encoded by Lelliottia_amnigena_S18_bc18__testmultiplegenomes.RAST.CDS.600 or Lelliottia_amnigena_S18_bc18__testmultiplegenomes.RAST.CDS.4971 or Lelliottia_amnigena_S18_bc18__testmultiplegenomes.RAST.CDS.4972.
- ATP + CoA + Octadecanoate (n-C18:0) → H+ + Diphosphate + AMP + Stearoyl-CoA (n-C18:0CoA) in the cytosol. acyl coenzyme A ligase (EC 6.2.1.3), encoded by Lelliottia_amnigena_S18_bc18__testmultiplegenomes.RAST.CDS.600 or Lelliottia_amnigena_S18_bc18__testmultiplegenomes.RAST.CDS.4972 or Lelliottia_amnigena_S18_bc18__testmultiplegenomes.RAST.CDS.4971.

S-adenosyl-L-methionine cycle I
- S-Ribosyl-L-homocysteine → 4,5-dihydroxy-2,3-pentanedione + L-Homocysteine in the cytosol. S ribosylhomocysteine lyase (EC 4.4.1.21), encoded by Lelliottia_amnigena_S18_bc18__testmultiplegenomes.RAST.CDS.1701.

Lipoic acid metabolism
- ATP + Lipoate → Diphosphate + Lipoyl-AMP(1-) in the cytosol. ATP lipoate adenylyltransferase (EC 2.7.7.63), encoded by Lelliottia_amnigena_S18_bc18__testmultiplegenomes.RAST.CDS.3500.
- ATP + Lipoate → Diphosphate + Lipoyl-AMP(1-) in the cytosol. ATP lipoate adenylyltransferase (EC 2.7.7.63), encoded by Lelliottia_amnigena_S18_bc18__testmultiplegenomes.RAST.CDS.3500.

9-decynoate biosynthesis
- ATP + ACP + Decanoate (n-C10:0) → H+ + Diphosphate + AMP + Decanoyl-ACP (n-C10:0ACP) in the cytosol. acyl acyl carrier protein synthetase n C10 0 (EC 6.2.1.20), encoded by Lelliottia_amnigena_S18_bc18__testmultiplegenomes.RAST.CDS.1830 or Lelliottia_amnigena_S18_bc18__testmultiplegenomes.RAST.CDS.4624 or Lelliottia_amnigena_S18_bc18__testmultiplegenomes.RAST.CDS.1830.

muropeptide degradation
- L-alanine-D-glutamate ⇌ L-alanine-L-glutamate in the cytosol. RXN0 5228c (EC 5.1.1.-, 5.1.1.20), encoded by Lelliottia_amnigena_S18_bc18__testmultiplegenomes.RAST.CDS.255.

ATP biosynthesis
- ADP [cytosol] + Phosphate [cytosol] + 4 H+ [extracellular space] ⇌ ATP [cytosol] + H2O [cytosol] + 3 H+ [cytosol]. F1 ATPase (EC 3.6.3.14, 7.1.2.2), encoded by Lelliottia_amnigena_S18_bc18__testmultiplegenomes.RAST.CDS.2817 or Lelliottia_amnigena_S18_bc18__testmultiplegenomes.RAST.CDS.2816 or (Lelliottia_amnigena_S18_bc18__testmultiplegenomes.RAST.CDS.2814 and Lelliottia_amnigena_S18_bc18__testmultiplegenomes.RAST.CDS.2821 and Lelliottia_amnigena_S18_bc18__testmultiplegenomes.RAST.CDS.2820 and Lelliottia_amnigena_S18_bc18__testmultiplegenomes.RAST.CDS.2823 and (Lelliottia_amnigena_S18_bc18__testmultiplegenomes.RAST.CDS.2818 or Lelliottia_amnigena_S18_bc18__testmultiplegenomes.RAST.CDS.2819) and Lelliottia_amnigena_S18_bc18__testmultiplegenomes.RAST.CDS.2822) or Lelliottia_amnigena_S18_bc18__testmultiplegenomes.RAST.CDS.2815.

superpathway of histidine, purine, and pyrimidine biosynthesis
- dhor_S + Ubiquinone-8 → Orotate + Ubiquinol-8 in the cytosol. S dihydroorotate quinone oxidoreductase (EC 1.3.3.1, 1.3.5.2), encoded by Lelliottia_amnigena_S18_bc18__testmultiplegenomes.RAST.CDS.4456 or Lelliottia_amnigena_S18_bc18__testmultiplegenomes.RAST.CDS.4457.

sporopollenin precursors biosynthesis
- H2O + Dodecanoyl-CoA (n-C12:0CoA) → H+ + CoA + Dodecanoate (n-C12:0) in the cytosol. lauroyl CoA hydrolase (EC 3.1.2.2), encoded by Lelliottia_amnigena_S18_bc18__testmultiplegenomes.RAST.CDS.3873.

Biosynthesis of unsaturated fatty acids
- H2O + Stearoyl-CoA (n-C18:0CoA) → H+ + CoA + Octadecanoate (n-C18:0) in the cytosol. Stearoyl CoA hydrolase (EC 3.1.2.2), encoded by Lelliottia_amnigena_S18_bc18__testmultiplegenomes.RAST.CDS.3873.

mixed acid fermentation
- H+ + Formate → CO2 + Hydrogen in the cytosol. FHLMULTI RXNc, encoded by (Lelliottia_amnigena_S18_bc18__testmultiplegenomes.RAST.CDS.1732 or Lelliottia_amnigena_S18_bc18__testmultiplegenomes.RAST.CDS.1731 or Lelliottia_amnigena_S18_bc18__testmultiplegenomes.RAST.CDS.1733) or Lelliottia_amnigena_S18_bc18__testmultiplegenomes.RAST.CDS.1730 or Lelliottia_amnigena_S18_bc18__testmultiplegenomes.RAST.CDS.1727 or (Lelliottia_amnigena_S18_bc18__testmultiplegenomes.RAST.CDS.1729 or Lelliottia_amnigena_S18_bc18__testmultiplegenomes.RAST.CDS.1728) or Lelliottia_amnigena_S18_bc18__testmultiplegenomes.RAST.CDS.1726 or Lelliottia_amnigena_S18_bc18__testmultiplegenomes.RAST.CDS.1735.

glycerol-3-phosphate to cytochrome bo oxidase electron transfer
- Glycerol 3-phosphate + Ubiquinone-8 → Dihydroxyacetone phosphate + Ubiquinol-8 in the cytosol. sn glycerol 3 phosphate ubiquinone 8 oxidoreductase (EC 1.1.5.3, 1.1.99.5), encoded by Lelliottia_amnigena_S18_bc18__testmultiplegenomes.RAST.CDS.2458 or Lelliottia_amnigena_S18_bc18__testmultiplegenomes.RAST.CDS.1241 or ((Lelliottia_amnigena_S18_bc18__testmultiplegenomes.RAST.CDS.1239 or Lelliottia_amnigena_S18_bc18__testmultiplegenomes.RAST.CDS.1238) and Lelliottia_amnigena_S18_bc18__testmultiplegenomes.RAST.CDS.1240).
- Glycerol 3-phosphate + 2-Demethylmenaquinone 8 → Dihydroxyacetone phosphate + 2-Demethylmenaquinol 8 in the cytosol. anaerobic glycerol 3 phosphate dehydrogenase (EC 1.1.5.3, 1.1.99.5), encoded by Lelliottia_amnigena_S18_bc18__testmultiplegenomes.RAST.CDS.2458 or ((Lelliottia_amnigena_S18_bc18__testmultiplegenomes.RAST.CDS.1238 or Lelliottia_amnigena_S18_bc18__testmultiplegenomes.RAST.CDS.1239) and Lelliottia_amnigena_S18_bc18__testmultiplegenomes.RAST.CDS.1240).

L-methionine salvage from L-homocysteine
- L-Homocysteine + S-Methyl-L-methionine ⇌ H+ + 2 L-Methionine in the cytosol. S methylmethionine homocysteine transmethylase (EC 2.1.1.10), encoded by Lelliottia_amnigena_S18_bc18__testmultiplegenomes.RAST.CDS.3770.

Lipid A-core biosynthesis (E. coli K-12)
- 3 H+ + ADP-L-glycero-D-manno-heptose + KDO(2)-lipid (A) ⇌ ADP + Heptosyl-kdo2-lipidA in the cytosol. RXN0 5118c (EC 2.4.-.-), encoded by Lelliottia_amnigena_S18_bc18__testmultiplegenomes.RAST.CDS.2983.
- ADP-L-glycero-D-manno-heptose + Heptosyl-kdo2-lipidA ⇌ ADP + Heptosyl-heptosyl-kdo2-lipidA in the cytosol. RXN0 5061c (EC 2.-.-.-), encoded by Lelliottia_amnigena_S18_bc18__testmultiplegenomes.RAST.CDS.2984 or Lelliottia_amnigena_S18_bc18__testmultiplegenomes.RAST.CDS.2985.

superpathway of methylglyoxal degradation
- D-Lactate + Ubiquinone-8 → Pyruvate + Ubiquinol-8 in the cytosol. DLACTDEHYDROGFAD RXNcmetaexpCPD 9956 (EC 1.1.-.-, 1.1.2.4, 1.1.5.-), encoded by Lelliottia_amnigena_S18_bc18__testmultiplegenomes.RAST.CDS.1140 or Lelliottia_amnigena_S18_bc18__testmultiplegenomes.RAST.CDS.5199 or Lelliottia_amnigena_S18_bc18__testmultiplegenomes.RAST.CDS.1143 or Lelliottia_amnigena_S18_bc18__testmultiplegenomes.RAST.CDS.1141 or Lelliottia_amnigena_S18_bc18__testmultiplegenomes.RAST.CDS.1142.

TCA cycle VII (acetate-producers)
- L-Malate + Ubiquinone-8 → Oxaloacetate + Ubiquinol-8 in the cytosol. FAD dependent malate dehydrogenase (EC 1.1.5.4, 1.1.99.16), encoded by Lelliottia_amnigena_S18_bc18__testmultiplegenomes.RAST.CDS.1214.

aerobic respiration I (cytochrome c)
- H+ + NADH + Ubiquinone-8 → NAD+ + Ubiquinol-8 in the cytosol. dihydronicotinamide adenine dinucleotide coenzyme Q reductase (EC 1.6.5.2, 1.6.5.3, 1.6.5.9), encoded by (Lelliottia_amnigena_S18_bc18__testmultiplegenomes.RAST.CDS.4643 or Lelliottia_amnigena_S18_bc18__testmultiplegenomes.RAST.CDS.98 or Lelliottia_amnigena_S18_bc18__testmultiplegenomes.RAST.CDS.4644) or (Lelliottia_amnigena_S18_bc18__testmultiplegenomes.RAST.CDS.3150 or Lelliottia_amnigena_S18_bc18__testmultiplegenomes.RAST.CDS.3151) or Lelliottia_amnigena_S18_bc18__testmultiplegenomes.RAST.CDS.171.
- Succinate + Ubiquinone-8 → Fumarate + Ubiquinol-8 in the cytosol. fumarate reductase complex ie FRD involved in anaerobic respiration repressed in aerobic respiration (EC 1.3.5.1, 1.3.99.1), encoded by Lelliottia_amnigena_S18_bc18__testmultiplegenomes.RAST.CDS.3262 or (Lelliottia_amnigena_S18_bc18__testmultiplegenomes.RAST.CDS.3260 and Lelliottia_amnigena_S18_bc18__testmultiplegenomes.RAST.CDS.4193 and Lelliottia_amnigena_S18_bc18__testmultiplegenomes.RAST.CDS.4192 and Lelliottia_amnigena_S18_bc18__testmultiplegenomes.RAST.CDS.3259) or Lelliottia_amnigena_S18_bc18__testmultiplegenomes.RAST.CDS.4195 or Lelliottia_amnigena_S18_bc18__testmultiplegenomes.RAST.CDS.4194 or Lelliottia_amnigena_S18_bc18__testmultiplegenomes.RAST.CDS.3261.

pyruvate to cytochrome bo oxidase electron transfer
- H2O + Pyruvate + Ubiquinone-8 → CO2 + Acetate + Ubiquinol-8 in the cytosol. pyruvic cytochrome b1 dehydrogenase (EC 1.2.2.2, 1.2.5.1), encoded by Lelliottia_amnigena_S18_bc18__testmultiplegenomes.RAST.CDS.4362.

spermine and spermidine degradation I
- Acetyl-CoA + Spermidine → H+ + CoA + N1-Acetylspermidine in the cytosol. SPERMACTRAN RXNc (EC 2.3.1.57), encoded by Lelliottia_amnigena_S18_bc18__testmultiplegenomes.RAST.CDS.5181.

superpathway of phospholipid biosynthesis I (bacteria)
- Glycerol 3-phosphate + Stearoyl-CoA (n-C18:0CoA) → CoA + 1-octadecanoyl-sn-glycerol 3-phosphate in the cytosol. acyl CoA sn glycerol 3 phosphate 1 O acyltransferase (EC 2.3.1.15), encoded by Lelliottia_amnigena_S18_bc18__testmultiplegenomes.RAST.CDS.3138 or Lelliottia_amnigena_S18_bc18__testmultiplegenomes.RAST.CDS.3139.

heterolactic fermentation
- NAD+ + 6-Phospho-D-gluconate → CO2 + NADH + D-Ribulose 5-phosphate in the cytosol. RXN 3341c (EC 1.1.1.343, 1.1.1.44), encoded by Lelliottia_amnigena_S18_bc18__testmultiplegenomes.RAST.CDS.1008.

thiamine diphosphate biosynthesis I (E. coli)
- 2 H+ + 2-Methyl-4-amino-5-hydroxymethylpyrimidine diphosphate + 2-[(2R,5Z)-2-Carboxy-4-methylthiazol-5(2H)-ylidene]ethyl phosphate → Diphosphate + CO2 + Thiamin monophosphate in the cytosol. thiamin phosphate synthase (EC 2.5.1.3), encoded by Lelliottia_amnigena_S18_bc18__testmultiplegenomes.RAST.CDS.3093.

lipoate biosynthesis and incorporation III (Bacillus)
- Octanoyl-ACP (n-C8:0ACP) + Gcv-H ⇌ H+ + ACP + N(6)-octanoyl-L-lysine residue in the cytosol. octanoyl GcvH transferase (EC 2.3.1.181), encoded by Lelliottia_amnigena_S18_bc18__testmultiplegenomes.RAST.CDS.4121.

L-lysine degradation VII
- Hydrogen peroxide + 6-Amino-2-oxohexanoate → H2O + CO2 + 5-Aminopentanoate in the cytosol. RXN 8243c, encoded by unknown gene.

thiazole biosynthesis II (aerobic bacteria)
- Diphosphate + Adenylated-ThiS-Proteins → ATP + C-terminal Gly-Gly residue in the cytosol. ATP ThiS adenylyltransferase (EC 2.7.7.73, 2.7.7.M15), encoded by Lelliottia_amnigena_S18_bc18__testmultiplegenomes.RAST.CDS.3092.

guanylyl molybdenum cofactor biosynthesis
- GTP + Mo-molybdopterin ⇌ Diphosphate + MGD in the cytosol. MobA (EC 2.7.7.77), encoded by Lelliottia_amnigena_S18_bc18__testmultiplegenomes.RAST.CDS.2793.

glycogen degradation I
- Phosphate + Maltotetraose → D-Glucose 1-phosphate + Maltotriose in the cytosol. maltodextrin phosphorylase (EC 2.4.1.1), encoded by Lelliottia_amnigena_S18_bc18__testmultiplegenomes.RAST.CDS.2459 or (Lelliottia_amnigena_S18_bc18__testmultiplegenomes.RAST.CDS.2451 or Lelliottia_amnigena_S18_bc18__testmultiplegenomes.RAST.CDS.2452).

superpathway of fucose and rhamnose degradation
- alpha-L-Rhamnose ⇌ beta-L-Rhamnose in the cytosol. RXN0 5306c (EC 5.1.3.-, 5.1.3.32), encoded by Lelliottia_amnigena_S18_bc18__testmultiplegenomes.RAST.CDS.2746.

Phosphonate and phosphinate metabolism
- ATP + (methyl)phosphonate → Adenine + RPnTP in the cytosol. RXN0 6732c (EC 2.7.8.37), encoded by Lelliottia_amnigena_S18_bc18__testmultiplegenomes.RAST.CDS.3208 or Lelliottia_amnigena_S18_bc18__testmultiplegenomes.RAST.CDS.3207 or Lelliottia_amnigena_S18_bc18__testmultiplegenomes.RAST.CDS.3204 or Lelliottia_amnigena_S18_bc18__testmultiplegenomes.RAST.CDS.3209.
- H2O + RPnTP → 2 H+ + Diphosphate + 1-O-(methylphosphinato)-5-O-phosphonato-alpha-D-ribofuranose in the cytosol. RXN0 6733c (EC 3.6.1.63), encoded by Lelliottia_amnigena_S18_bc18__testmultiplegenomes.RAST.CDS.3203.

biotin biosynthesis II
- L-Lysine + 8-Amino-7-oxononanoate ⇌ 7,8-Diaminononanoate + L 2 Aminoadipate 6 semialdehyde in the cytosol. L lysine 8 amino 7 oxononanoate aminotransferase (EC 2.6.1.105), encoded by Lelliottia_amnigena_S18_bc18__testmultiplegenomes.RAST.CDS.4242.

bis(guanylyl molybdenum cofactor) biosynthesis
- H+ + M02488 + Mo-molybdopterin ⇌ H2O + bis(molybdenum cofactor) in the cytosol. R_rxn41683, encoded by Lelliottia_amnigena_S18_bc18__testmultiplegenomes.RAST.CDS.2793.
- 2 GTP + bis(molybdenum cofactor) ⇌ 2 Diphosphate + bis(guanylyl molybdopterin) cofactor in the cytosol. R_rxn44539 (EC 2.7.7.77), encoded by Lelliottia_amnigena_S18_bc18__testmultiplegenomes.RAST.CDS.2793.

thiazole biosynthesis I (facultative anaerobic bacteria)
- NADPH + S-Adenosyl-L-methionine + L-Tyrosine ⇌ NADP+ + L-Methionine + 5'-Deoxyadenosine + imogly + P-Cresol in the cytosol. R_rxn42709 (EC 4.1.99.19), encoded by Lelliottia_amnigena_S18_bc18__testmultiplegenomes.RAST.CDS.3090.

arsenic detoxification (yeast)
- H+ [extracellular space] + Arsenite [cytosol] ⇌ H+ [cytosol] + Arsenite [extracellular space]. arsenite proton antiport, encoded by Lelliottia_amnigena_S18_bc18__testmultiplegenomes.RAST.CDS.4797.

methylerythritol phosphate pathway I
- H2O + 1-hydroxy-2-methyl-2-(E)-butenyl 4-diphosphate + Oxidized-flavodoxins ⇌ 2 H+ + 2-C-methyl-D-erythritol 2,4-cyclodiphosphate + Reduced-flavodoxins in the cytosol. R_rxn43581 (EC 1.17.7.3), encoded by Lelliottia_amnigena_S18_bc18__testmultiplegenomes.RAST.CDS.1455.

methanogenesis from H2 and CO2
- H2O + 2 Oxidized ferredoxin + Formyl-methanofurans ⇌ H+ + CO2 + 2 Reduced ferredoxin + Methanofurans in the cytosol. R_rxn46184 (EC 1.2.7.12), encoded by Lelliottia_amnigena_S18_bc18__testmultiplegenomes.RAST.CDS.2832.

prenylated FMNH2 biosynthesis
- Reduced FMN + DMAP ⇌ Phosphate + 3,3,4,5-tetramethyl-7-[(2S,3S,4R)-2,3,4-trihydroxy-5-(phosphonatooxy)pentyl]-2,3-dihydro-1H,7H-naphtho[1,8-fg]pteridine-9,11(8H,10H)-dione in the cytosol. R_rxn46694 (EC 2.5.1.129), encoded by Lelliottia_amnigena_S18_bc18__testmultiplegenomes.RAST.CDS.1320.